L-threonine biosynthesis in Paracoccus chinensis

Class: Amino-acid biosynthesis. Proteins placed by automatic annotation (unreviewed entries).

Sub-pathway: L-threonine from L-aspartate
Step 1 of 5: aspartate kinase (EC 2.7.2.4). Genes: SAMN04487971_11222 (A0A1G9KPH8)
  L-aspartate + ATP = 4-phospho-L-aspartate + ADP [RHEA:23776]
Step 2 of 5: aspartate-semialdehyde dehydrogenase (EC 1.2.1.11). Genes: asd (SAMN04487971_11183, A0A1G9KCW7)
  L-aspartate 4-semialdehyde + phosphate + NADP(+) = 4-phospho-L-aspartate + NADPH + H(+) [RHEA:24284]
Step 5 of 5: threonine synthase (EC 4.2.3.1). Genes: SAMN04487971_102156 (A0A1G9DP96)
  O-phospho-L-homoserine + H2O = L-threonine + phosphate [RHEA:10840]

Not placed at a step:
Other members. Genes: SAMN04487971_108121 (A0A1G9ISI3)
